S-adenosyl-L-methionine biosynthesis in Asanoa ishikariensis

Class: Amino-acid biosynthesis. Proteins placed by automatic annotation (unreviewed entries).

Sub-pathway: S-adenosyl-L-methionine from L-methionine
Step 1 of 1: methionine adenosyltransferase (EC 2.5.1.6). Genes: metK (SAMN05421684_4846, A0A1H3SDR7)
  L-methionine + ATP + H2O = S-adenosyl-L-methionine + phosphate + diphosphate [RHEA:21080]
